L-methionine biosynthesis via de novo pathway in Citrifermentans bemidjiense Bem

Class: Amino-acid biosynthesis. Proteins placed by automatic annotation (unreviewed entries).

Sub-pathway: L-homoserine from L-aspartate
Step 1 of 3: aspartate kinase (EC 2.7.2.4). Genes: Gbem_1264 (B5EI19)
  L-aspartate + ATP = 4-phospho-L-aspartate + ADP [RHEA:23776]
Step 2 of 3: aspartate-semialdehyde dehydrogenase (EC 1.2.1.11). Genes: asd-2 (Gbem_0909, B5EFM6), asd-1 (Gbem_0910, B5EFM7)
  L-aspartate 4-semialdehyde + phosphate + NADP(+) = 4-phospho-L-aspartate + NADPH + H(+) [RHEA:24284]
Step 3 of 3: homoserine dehydrogenase (EC 1.1.1.3). Genes: hom (Gbem_3019, B5E852)
  L-homoserine + NADP(+) = L-aspartate 4-semialdehyde + NADPH + H(+) [RHEA:15761]

Sub-pathway: L-methionine from L-homocysteine (MetH route)
Step 1 of 1: methionine synthase (EC 2.1.1.13). Genes: metH (Gbem_0277, B5EA10)
  (6S)-5-methyl-5,6,7,8-tetrahydrofolate + L-homocysteine = (6S)-5,6,7,8-tetrahydrofolate + L-methionine [RHEA:11172]
